Triacylglycerol biosynthesis in Nocardioides anomalus

Class: Glycerolipid metabolism. Proteins placed by automatic annotation (unreviewed entries).

Member: diacylglycerol O-acyltransferase (EC 2.3.1.20). Genes: G5V58_01185 (A0A6G6W8A4), G5V58_09625 (A0A6G6WD09), G5V58_16840 (A0A6G6WFW5)
  an acyl-CoA + a 1,2-diacyl-sn-glycerol = a triacyl-sn-glycerol + CoA [RHEA:10868]
